Type X secretion system in Ewingella americana B6-1

Genome GCF_014233485.1 (Gammaproteobacteria); 1 of 6 orthologous groups present.

- ChiW, Type X secretion system holin-like component ChiW (COG6077): GXP68_RS13255 (WP_185688099.1, 113 aa)
Not found in this genome: ChiX (COG6078), ChiY (COG6079), ChiZ (COG6080), LydA (COG6081), ZliS (COG3926)
